# Lj1g3v3948230 targets

Organism: Lotus japonicus
Source: PlantRegMap
Method: promoter scan with the factor's binding motif, no further support

Genes with the motif in their promoter (752):
Lj2g3v1828720, Lj0g3v0174409, Lj0g3v0282139, Lj3g3v1652430, Lj5g3v1004330, Lj0g3v0228869, Lj1g3v0808640, Lj4g3v1985720, Lj0g3v0014299, Lj3g3v3599410, Lj3g3v2517790, Lj0g3v0198079, Lj4g3v0070960, Lj2g3v0636290, Lj3g3v2437620, Lj6g3v0411650, Lj2g3v0345050, Lj2g3v0921510, Lj0g3v0076719, Lj0g3v0177539, Lj0g3v0276989, Lj0g3v0223329, Lj0g3v0186899, Lj0g3v0179249, Lj2g3v1014460,
Lj0g3v0192319, Lj2g3v2088350, Lj4g3v2001930, Lj0g3v0143679, Lj4g3v3113130, Lj0g3v0086039, Lj4g3v1202010, Lj0g3v0083179, Lj1g3v4764270, Lj0g3v0015099, Lj3g3v1680410, Lj1g3v0249970, Lj2g3v1337690, Lj0g3v0054609, Lj1g3v0640830, Lj0g3v0112259, Lj1g3v4093320, Lj1g3v1560080, Lj0g3v0287529, Lj0g3v0139079, Lj0g3v0127209, Lj1g3v1091240, Lj0g3v0252589, Lj5g3v2260730, Lj0g3v0122609,
Lj0g3v0217709, Lj2g3v2904880, Lj0g3v0179209, Lj0g3v0040219, Lj6g3v0886430, Lj0g3v0228209, Lj1g3v1991490, Lj0g3v0013079, Lj0g3v0264729, Lj5g3v1145230, Lj1g3v0765570, Lj1g3v1931410, Lj3g3v2996070, Lj0g3v0177239, Lj0g3v0038839, Lj2g3v0621430, Lj0g3v0270789, Lj1g3v3918020, Lj6g3v0927200, Lj3g3v3033270, Lj3g3v0965420, Lj0g3v0170749, Lj3g3v3376160, Lj6g3v0410640, Lj0g3v0201409,
Lj1g3v0898850, Lj6g3v0040230, Lj2g3v0205750, Lj4g3v1930960, Lj1g3v3641910, Lj1g3v0626410, Lj1g3v0652020, Lj4g3v0450620, Lj1g3v2391210, Lj0g3v0240929, Lj4g3v0877620, Lj0g3v0283909, Lj6g3v0521650, Lj3g3v2982850, Lj4g3v2365220, Lj0g3v0143999, Lj0g3v0043069, Lj1g3v3835630, Lj5g3v1497970, Lj4g3v3014740, Lj0g3v0131189, Lj2g3v2125840, Lj4g3v0462550, Lj4g3v2628670, Lj4g3v0486290,
Lj5g3v1999150, Lj3g3v0828250, Lj0g3v0155909, Lj1g3v3767110, Lj6g3v2204750, Lj0g3v0262979, Lj6g3v1065790, Lj5g3v1171050, Lj2g3v1242330, Lj1g3v3406620, Lj1g3v1079510, Lj1g3v0725770, Lj0g3v0078699, Lj0g3v0167029, Lj5g3v0108300, Lj2g3v0636480, Lj0g3v0274529, Lj0g3v0270799, Lj4g3v0496800, Lj0g3v0175889, Lj0g3v0034039, Lj0g3v0130629, Lj0g3v0124789, Lj0g3v0094079, Lj0g3v0155889,
Lj0g3v0042709, Lj4g3v0363510, Lj5g3v1015730, Lj4g3v0668330, Lj0g3v0033849, Lj4g3v2962380, Lj1g3v1147560, Lj5g3v0290460, Lj0g3v0138439, Lj2g3v2661560, Lj4g3v2139970, Lj5g3v2013680, Lj0g3v0177279, Lj3g3v1855730, Lj0g3v0246139, Lj1g3v2582330, Lj0g3v0023379, Lj0g3v0167039, Lj6g3v1211840, Lj3g3v3338450, Lj3g3v3737680, Lj5g3v2265250, Lj0g3v0014369, Lj0g3v0267199, Lj6g3v2044490,
Lj0g3v0005669, Lj0g3v0279669, Lj1g3v1596970, Lj4g3v2091490, Lj6g3v1149690, Lj2g3v2088000, Lj2g3v3319430, Lj0g3v0249289, Lj0g3v0058719, Lj1g3v4865350, Lj2g3v1455090, Lj0g3v0186919, Lj6g3v2006500, Lj5g3v1190130, Lj0g3v0251069, Lj6g3v1048900, Lj3g3v1931820, Lj0g3v0270129, Lj5g3v1873030, Lj3g3v3338460, Lj5g3v1129530, Lj4g3v1316180, Lj3g3v0797320, Lj0g3v0241929, Lj0g3v0014929,
Lj5g3v1174590, Lj0g3v0005699, Lj0g3v0120199, Lj5g3v0529250, Lj5g3v1927250, Lj0g3v0193699, Lj1g3v3718120, Lj1g3v0913340, Lj1g3v4604390, Lj0g3v0246819, Lj0g3v0020679, Lj2g3v1455410, Lj0g3v0129519, Lj0g3v0252269, Lj1g3v2838160, Lj4g3v1896030, Lj5g3v0614520, Lj0g3v0032849, Lj1g3v3702650, Lj6g3v2042990, Lj0g3v0219929, Lj0g3v0082209, Lj4g3v2267650, Lj3g3v2576570, Lj0g3v0007719,
Lj1g3v2095920, Lj5g3v0868100, Lj1g3v3182270, Lj2g3v0571600, Lj6g3v1914560, Lj3g3v0043080, Lj1g3v4407530, Lj0g3v0170829, Lj0g3v0200749, Lj3g3v3689890, Lj3g3v0708090, Lj0g3v0284689, Lj0g3v0093159, Lj0g3v0190209, Lj1g3v0725760, Lj4g3v1332820, Lj0g3v0165539, Lj0g3v0154009, Lj4g3v2963520, Lj0g3v0032839, Lj4g3v3099600, Lj4g3v0109490, Lj5g3v0539910, Lj0g3v0156289, Lj0g3v0137539,
Lj2g3v3149860, Lj1g3v4480280, Lj0g3v0212549, Lj1g3v0415460, Lj0g3v0002889, Lj3g3v0370370, Lj1g3v0263020, Lj5g3v1015250, Lj5g3v0769560, Lj3g3v1810490, Lj4g3v1107490, Lj3g3v1855630, Lj6g3v1929390, Lj0g3v0165429, Lj0g3v0203539, Lj0g3v0250329, Lj3g3v1061170, Lj3g3v0681400, Lj2g3v2447110, Lj0g3v0039249, Lj3g3v2809160, Lj1g3v3974920, Lj2g3v1155400, Lj1g3v4515960, Lj2g3v0621520,
Lj0g3v0225239, Lj0g3v0181999, Lj6g3v1878790, Lj4g3v1335520, Lj0g3v0125269, Lj3g3v0744780, Lj0g3v0263609, Lj5g3v1174600, Lj0g3v0263589, Lj3g3v1146000, Lj1g3v1183570, Lj2g3v2256410, Lj0g3v0285679, Lj5g3v2298140, Lj0g3v0239059, Lj5g3v1174580, Lj1g3v4590700, Lj1g3v4955400, Lj2g3v1968390, Lj4g3v1154490, Lj1g3v3560230, Lj3g3v0422690, Lj1g3v1079520, Lj0g3v0235339, Lj0g3v0235669,
Lj0g3v0015089, Lj1g3v3556880, Lj0g3v0118059, Lj4g3v0166100, Lj2g3v0636490, Lj5g3v2112240, Lj0g3v0069229, Lj5g3v1538690, Lj2g3v1589580, Lj1g3v4763490, Lj3g3v3376150, Lj0g3v0124679, Lj1g3v0415400, Lj2g3v1549820, Lj3g3v0668980, Lj0g3v0090639, Lj0g3v0241919, Lj6g3v1752920, Lj2g3v0167180, Lj5g3v2297930, Lj0g3v0143119, Lj0g3v0237469, Lj2g3v1550220, Lj5g3v0616110, Lj5g3v0841110,
Lj2g3v1277380, Lj1g3v2416500, Lj0g3v0135459, Lj0g3v0228469, Lj0g3v0033419, Lj1g3v0116480, Lj2g3v1242300, Lj2g3v1496130, Lj0g3v0042849, Lj1g3v0604810, Lj1g3v2979180, Lj2g3v2001720, Lj2g3v1455430, Lj2g3v0932760, Lj0g3v0093359, Lj0g3v0230199, Lj1g3v3458480, Lj5g3v1207960, Lj3g3v2315550, Lj1g3v2126150, Lj1g3v0414640, Lj0g3v0206839, Lj2g3v1019900, Lj5g3v0508290, Lj5g3v0615860,
Lj1g3v2325630, Lj2g3v0462690, Lj4g3v1687560, Lj5g3v2013670, Lj6g3v0927480, Lj1g3v3753750, Lj4g3v1721950, Lj4g3v1088130, Lj0g3v0103519, Lj6g3v1878780, Lj1g3v0682740, Lj0g3v0032479, Lj0g3v0151579, Lj2g3v0044900, Lj3g3v0948500, Lj5g3v2056230, Lj4g3v2973670, Lj6g3v0859020, Lj6g3v2006650, Lj3g3v1061390, Lj4g3v0153860, Lj4g3v2501620, Lj5g3v1412960, Lj0g3v0200209, Lj0g3v0154219,
Lj0g3v0288369, Lj1g3v0052090, Lj4g3v1330070, Lj3g3v3336220, Lj3g3v2340990, Lj1g3v4763730, Lj1g3v4288950, Lj1g3v4996190, Lj0g3v0180369, Lj3g3v2733940, Lj1g3v1929140, Lj0g3v0157469, Lj0g3v0155249, Lj0g3v0137669, Lj1g3v4728930, Lj4g3v0473470, Lj0g3v0012869, Lj0g3v0099609, Lj0g3v0250569, Lj0g3v0225499, Lj0g3v0067139, Lj0g3v0282679, Lj5g3v0402680, Lj0g3v0216409, Lj1g3v4957810,
Lj5g3v0747110, Lj0g3v0067489, Lj0g3v0097019, Lj0g3v0071659, Lj0g3v0139069, Lj2g3v1155620, Lj1g3v4753390, Lj0g3v0061919, Lj1g3v4763480, Lj1g3v2416510, Lj2g3v0571630, Lj3g3v1062540, Lj0g3v0116039, Lj1g3v3991520, Lj5g3v2111970, Lj5g3v1004230, Lj0g3v0019269, Lj0g3v0069219, Lj1g3v0449050, Lj0g3v0015069, Lj0g3v0281999, Lj0g3v0237579, Lj1g3v2140870, Lj0g3v0192619, Lj6g3v1187510,
Lj0g3v0070329, Lj1g3v2580640, Lj5g3v0769400, Lj4g3v0287320, Lj4g3v1329550, Lj4g3v0385800, Lj0g3v0067899, Lj5g3v1777190, Lj0g3v0081119, Lj5g3v1772520, Lj6g3v0110760, Lj1g3v1527630, Lj6g3v1692910, Lj1g3v2430800, Lj0g3v0240149, Lj3g3v2661170, Lj0g3v0131589, Lj4g3v2139780, Lj0g3v0182159, Lj3g3v0819880, Lj4g3v3014500, Lj4g3v1155570, Lj3g3v0766140, Lj0g3v0115739, Lj0g3v0020259,
Lj3g3v1770550, Lj2g3v1436960, Lj4g3v0335750, Lj0g3v0277449, Lj0g3v0079619, Lj0g3v0071029, Lj3g3v1820640, Lj0g3v0039879, Lj0g3v0165669, Lj0g3v0003869, Lj1g3v2297610, Lj0g3v0272739, Lj0g3v0251239, Lj3g3v1314880, Lj0g3v0270139, Lj0g3v0155129, Lj3g3v0597300, Lj0g3v0217469, Lj6g3v2043000, Lj2g3v1472970, Lj0g3v0226069, Lj0g3v0049079, Lj5g3v1131760, Lj0g3v0214409, Lj0g3v0288279,
Lj1g3v4931360, Lj1g3v3944870, Lj0g3v0254489, Lj0g3v0155899, Lj0g3v0150859, Lj3g3v2661160, Lj1g3v2416520, Lj2g3v1471880, Lj6g3v1787820, Lj0g3v0107369, Lj0g3v0148409, Lj1g3v4288960, Lj3g3v1876270, Lj2g3v0911840, Lj2g3v1981890, Lj3g3v1126810, Lj2g3v0040570, Lj1g3v1650230, Lj2g3v3281380, Lj0g3v0159899, Lj0g3v0196079, Lj0g3v0039529, Lj0g3v0249379, Lj2g3v1058050, Lj0g3v0000629,
Lj4g3v2785680, Lj1g3v2093280, Lj0g3v0120549, Lj0g3v0201399, Lj5g3v1496760, Lj5g3v0091580, Lj3g3v2661210, Lj1g3v4106890, Lj2g3v0742040, Lj1g3v0898770, Lj0g3v0010789, Lj4g3v0633630, Lj2g3v1455440, Lj1g3v4515920, Lj4g3v0758130, Lj0g3v0042859, Lj1g3v1788290, Lj0g3v0191359, Lj0g3v0016199, Lj3g3v2809170, Lj4g3v1559440, Lj4g3v0189780, Lj3g3v0461640, Lj0g3v0240139, Lj5g3v1003870,
Lj6g3v1914600, Lj6g3v0352690, Lj1g3v3182280, Lj3g3v3689900, Lj0g3v0154559, Lj0g3v0017199, Lj5g3v1117140, Lj6g3v0056700, Lj0g3v0012149, Lj1g3v4917520, Lj0g3v0036069, Lj6g3v1655330, Lj1g3v3053720, Lj0g3v0265999, Lj4g3v0768640, Lj0g3v0048479, Lj2g3v2876150, Lj0g3v0234709, Lj0g3v0208319, Lj0g3v0002919, Lj0g3v0148289, Lj0g3v0080669, Lj3g3v2746140, Lj0g3v0167019, Lj1g3v3317450,
Lj1g3v4979980, Lj6g3v1372000, Lj0g3v0259469, Lj3g3v0766000, Lj0g3v0255509, Lj2g3v0571620, Lj0g3v0195079, Lj4g3v2379450, Lj0g3v0179919, Lj4g3v0070970, Lj0g3v0211819, Lj0g3v0156559, Lj0g3v0244509, Lj5g3v0553290, Lj0g3v0154439, Lj3g3v2848730, Lj0g3v0115539, Lj1g3v3646420, Lj0g3v0132519, Lj2g3v1451850, Lj4g3v1329280, Lj4g3v2618520, Lj1g3v1596980, Lj1g3v3358600, Lj1g3v0130050,
Lj6g3v1417030, Lj4g3v1073780, Lj4g3v1330550, Lj4g3v0633570, Lj0g3v0263619, Lj1g3v3975540, Lj0g3v0159769, Lj0g3v0175079, Lj0g3v0280869, Lj2g3v1472960, Lj0g3v0224169, Lj5g3v1097080, Lj1g3v2082110, Lj5g3v0900760, Lj0g3v0228879, Lj0g3v0288719, Lj5g3v0805130, Lj4g3v1512530, Lj1g3v0267440, Lj0g3v0103539, Lj1g3v3975180, Lj1g3v5062440, Lj0g3v0014989, Lj0g3v0285669, Lj3g3v0397270,
Lj3g3v2315500, Lj3g3v3360870, Lj6g3v0527240, Lj1g3v3116340, Lj0g3v0143849, Lj4g3v3117380, Lj2g3v0635560, Lj2g3v1757370, Lj1g3v3218140, Lj4g3v0320510, Lj0g3v0116639, Lj0g3v0119639, Lj0g3v0284019, Lj5g3v0290450, Lj1g3v4955080, Lj2g3v0635340, Lj3g3v1642130, Lj0g3v0209129, Lj0g3v0047039, Lj0g3v0155939, Lj3g3v1931830, Lj2g3v2001680, Lj0g3v0157169, Lj0g3v0113949, Lj5g3v1004350,
Lj5g3v1176860, Lj5g3v1003090, Lj1g3v0269140, Lj0g3v0049839, Lj5g3v1208420, Lj1g3v4898020, Lj1g3v0464530, Lj6g3v1692920, Lj0g3v0133819, Lj2g3v1455420, Lj0g3v0161089, Lj3g3v0642480, Lj1g3v1079530, Lj4g3v1273410, Lj6g3v1878800, Lj1g3v4579270, Lj0g3v0117539, Lj0g3v0019139, Lj0g3v0134319, Lj6g3v0920010, Lj1g3v4979990, Lj5g3v1171070, Lj3g3v0681410, Lj0g3v0265979, Lj1g3v1090950,
Lj1g3v2610290, Lj5g3v0641560, Lj2g3v0276560, Lj0g3v0168059, Lj3g3v0681530, Lj3g3v0744770, Lj0g3v0034029, Lj2g3v1182640, Lj2g3v1389570, Lj3g3v0370540, Lj0g3v0070179, Lj6g3v2045730, Lj5g3v2298060, Lj3g3v0669000, Lj1g3v2312940, Lj0g3v0170259, Lj3g3v3639350, Lj0g3v0081559, Lj5g3v1206610, Lj2g3v1549830, Lj6g3v2044440, Lj0g3v0173739, Lj2g3v1022120, Lj2g3v0344970, Lj6g3v0028820,
Lj0g3v0083769, Lj6g3v1618190, Lj0g3v0240129, Lj0g3v0056459, Lj2g3v1536340, Lj2g3v1468520, Lj6g3v1721620, Lj1g3v0651910, Lj0g3v0225509, Lj0g3v0110359, Lj1g3v2297600, Lj5g3v0540000, Lj0g3v0175999, Lj1g3v4875750, Lj4g3v0654850, Lj1g3v4139570, Lj2g3v0661680, Lj0g3v0159789, Lj3g3v3639680, Lj0g3v0088079, Lj0g3v0005199, Lj0g3v0153889, Lj1g3v1091280, Lj5g3v0614410, Lj5g3v0931470,
Lj1g3v1815520, Lj0g3v0066079, Lj1g3v1181950, Lj0g3v0119039, Lj0g3v0170739, Lj3g3v1896460, Lj6g3v1946460, Lj2g3v1155610, Lj3g3v1062520, Lj5g3v0243320, Lj5g3v0508180, Lj0g3v0090839, Lj2g3v1455450, Lj0g3v0193389, Lj0g3v0242999, Lj6g3v2044670, Lj1g3v3948220, Lj3g3v1527640, Lj6g3v1088740, Lj0g3v0087169, Lj3g3v1487120, Lj1g3v1219080, Lj4g3v0709680, Lj0g3v0110619, Lj2g3v0039160,
Lj0g3v0240379, Lj3g3v2576120, Lj0g3v0215979, Lj3g3v0754920, Lj3g3v2661180, Lj3g3v0681520, Lj3g3v0324600, Lj2g3v2001710, Lj4g3v2215400, Lj0g3v0081129, Lj1g3v4863060, Lj0g3v0130189, Lj0g3v0112979, Lj0g3v0193179, Lj1g3v1798860, Lj2g3v1984760, Lj0g3v0048119, Lj1g3v1207800, Lj1g3v4081890, Lj1g3v2251620, Lj0g3v0256599, Lj5g3v1003180, Lj0g3v0018299, Lj4g3v0510290, Lj0g3v0019599,
Lj4g3v1388980, Lj0g3v0048489, Lj0g3v0222769, Lj2g3v0040420, Lj0g3v0263629, Lj0g3v0282399, Lj6g3v0002300, Lj0g3v0002309, Lj0g3v0061929, Lj5g3v0962730, Lj3g3v3751950, Lj0g3v0228229, Lj0g3v0138219, Lj4g3v0385940, Lj0g3v0015269, Lj0g3v0009209, Lj0g3v0078559, Lj2g3v1707550, Lj3g3v0423970, Lj1g3v1079740, Lj0g3v0054589, Lj0g3v0134329, Lj2g3v0661650, Lj4g3v1719730, Lj0g3v0147439,
Lj1g3v4875740, Lj0g3v0187749
